RNA biosynthesis > RNA polymerase II-dependent transcription > transcription co-activation > MEDIATOR complex > middle module > component MED9
Zea mays, MapMan bin assignment (MapMan store resource 537)

Identifier: 15.3.4.4.2.3
Parent bin: RNA biosynthesis > RNA polymerase II-dependent transcription > transcription co-activation > MEDIATOR complex > middle module

Genes assigned to this bin (1):
- LOC100276155 (Mediator of RNA polymerase II transcription subunit 9)
